Valine, leucine, and isoleucine metabolism in Roseburia intestinalis ERR2221171
Subsystem of AGORA2 Roseburia intestinalis ERR2221171, a genome-scale metabolic model of Roseburia intestinalis ERR2221171, version 2.01. It holds 23 reactions and 16 genes.

- (R)-2,3-Dihydroxy-3-methylpentanoate + NADP+ <-> (R)-3-Hydroxy-3-methyl-2-oxopentanoate + H+ + NADPH in the cytosol. (R)-2,3-Dihydroxy-3-methylpentanoate:NADP+ oxidoreductase (EC 1.1.1.86), encoded by ERR2221171.contigs.RAST.CDS.2076.
- (S)-2-Aceto-2-hydroxybutanoate <-> (R)-3-Hydroxy-3-methyl-2-oxopentanoate in the cytosol. (S)-2-Aceto-2-hydroxybutanoate isomerase (EC 1.1.1.86, 5.4.99.3), encoded by ERR2221171.contigs.RAST.CDS.2076.
- 2 isobutyryl-CoA(4-) + O2 -> 2 2-Methylprop-2-enoyl-CoA + 2 H2O in the cytosol. acyl-CoA dehydrogenase (Isobutiryl-CoA) (EC 1.3.8.1), encoded by ERR2221171.contigs.RAST.CDS.4202.
- (R)-2,3-Dihydroxy-3-methylbutanoate -> 3-methyl-2-oxobutanoate + H2O in the cytosol. dihydroxy-acid dehydratase (2,3-dihydroxy-3-methylbutanoate) (EC 4.2.1.9), encoded by ERR2221171.contigs.RAST.CDS.959 or ERR2221171.contigs.RAST.CDS.1722.
- 3-Carboxy-3-hydroxy-4-methylpentanoate + CoA + H+ <-> 3-methyl-2-oxobutanoate + Acetyl-CoA + H2O in the cytosol. 3-methyl-2-oxobutanoate synthase (EC 2.3.3.13, 4.1.3.12), encoded by ERR2221171.contigs.RAST.CDS.2265 or ERR2221171.contigs.RAST.CDS.3417.
- 2-Oxoglutarate + L-valine <-> 3-methyl-2-oxobutanoate + L-glutamate in the cytosol. Valine Transaminase (EC 2.6.1.42, 2.6.1.6), encoded by ERR2221171.contigs.RAST.CDS.3972.
- 2-Oxoglutarate + L-isoleucine <-> 3-methyl-2-oxopentanoate + L-glutamate in the cytosol. Isoleucine Transaminase (EC 2.6.1.42), encoded by ERR2221171.contigs.RAST.CDS.3972.
- 3-methyl-2-oxopentanoate + CoA + NAD+ -> 2-methylbutanoyl-CoA(4-) + CO2 + NADH in the cytosol. 2-oxoisovalerate dehydrogenase (acylating; 3-methyl-2-oxopentanoate) (EC 1.2.1.25), no gene assigned.
- 2 2-methylbutanoyl-CoA(4-) + O2 -> 2 2-methylcrotonoyl-CoA(4-) + 2 H2O in the cytosol. (S)-2-methylbutanoyl-CoA:oxygen 2,3-oxidoreductase (EC 1.3.8.1), encoded by ERR2221171.contigs.RAST.CDS.4202.
- 2-Oxoglutarate + L-leucine <-> 4-methyl-2-oxopentanoate + L-glutamate in the cytosol. Leucine Transaminase (EC 2.6.1.42, 2.6.1.6, 2.6.1.67), encoded by ERR2221171.contigs.RAST.CDS.3972.
- 4-methyl-2-oxopentanoate + CoA + NAD+ <-> CO2 + Isovaleryl-CoA + NADH in the cytosol. 2-oxoisovalerate dehydrogenase (acylating; 4-methyl-2-oxopentaoate) (EC 1.2.1.25), no gene assigned.
- (R)-2,3-Dihydroxy-3-methylpentanoate -> 3-methyl-2-oxopentanoate + H2O in the cytosol. Dihydroxy-acid dehydratase (2,3-dihydroxy-3-methylpentanoate) (EC 4.2.1.9), encoded by ERR2221171.contigs.RAST.CDS.959 or ERR2221171.contigs.RAST.CDS.1722.
- 3-hydroxy-2-methylpropanoate + NAD+ -> 2-methyl-3-oxopropanoate + H+ + NADH in the cytosol. 3 hydroxyisobutyrate dehydrogenase (EC 1.1.1.31), encoded by ERR2221171.contigs.RAST.CDS.4201.
- 3-Carboxy-2-hydroxy-4-methylpentanoate + NAD+ <-> 3-Carboxy-4-methyl-2-oxopentanoate + H+ + NADH in the cytosol. 3-isopropylmalate dehydrogenase (EC 1.1.1.85), encoded by ERR2221171.contigs.RAST.CDS.1721.
- 3-Carboxy-2-hydroxy-4-methylpentanoate <-> 2-Isopropylmaleate + H2O in the cytosol. 3-isopropylmalate dehydratase (EC 4.2.1.33), encoded by ERR2221171.contigs.RAST.CDS.2082 or ERR2221171.contigs.RAST.CDS.2081 or (ERR2221171.contigs.RAST.CDS.2082 and ERR2221171.contigs.RAST.CDS.2081).
- 2-Isopropylmaleate + H2O <-> 3-Carboxy-3-hydroxy-4-methylpentanoate in the cytosol. 2-isopropylmalate hydratase (EC 4.2.1.33), encoded by ERR2221171.contigs.RAST.CDS.2082 or ERR2221171.contigs.RAST.CDS.2081 or (ERR2221171.contigs.RAST.CDS.2081 and ERR2221171.contigs.RAST.CDS.2082).
- (R)-2,3-Dihydroxy-3-methylbutanoate + NADP+ <-> (S)-2-Acetolactate + H+ + NADPH in the cytosol. ketol-acid reductoisomerase (2,3-dihydroxy-3-methylbutanoate) (EC 1.1.1.86), encoded by ERR2221171.contigs.RAST.CDS.2076.
- (S)-2-Acetolactate + Thiamine diphosphate <-> Hydroxy ethyl Thiamin diphosphate + Pyruvate in the cytosol. 2-Acetolactate pyruvate-lyase (carboxylating) (EC 2.2.1.6), encoded by (ERR2221171.contigs.RAST.CDS.1723 or ERR2221171.contigs.RAST.CDS.1499) and (ERR2221171.contigs.RAST.CDS.2075 or ERR2221171.contigs.RAST.CDS.1498).
- 2-Oxobutanoate + Hydroxy ethyl Thiamin diphosphate <-> (S)-2-Aceto-2-hydroxybutanoate + Thiamine diphosphate in the cytosol. (S)-2-Aceto-2-hydroxybutanoate pyruvate-lyase (carboxylating) (EC 2.2.1.6), encoded by (ERR2221171.contigs.RAST.CDS.2075 or ERR2221171.contigs.RAST.CDS.1498) and (ERR2221171.contigs.RAST.CDS.1723 or ERR2221171.contigs.RAST.CDS.1499).
- H+ + Pyruvate + Thiamine diphosphate -> CO2 + Hydroxy ethyl Thiamin diphosphate in the cytosol. pyruvatethiamin diphosphate acetaldehydetransferase (EC 2.2.1.6), encoded by (ERR2221171.contigs.RAST.CDS.2075 or ERR2221171.contigs.RAST.CDS.1498) and (ERR2221171.contigs.RAST.CDS.1723 or ERR2221171.contigs.RAST.CDS.1499).
- (S)-2-Acetolactate <-> 2-Oxo-3-hydroxyisovalerate in the cytosol. (S)-2-Acetolactate isomerase (EC 5.4.99.3, 1.1.1.86), encoded by ERR2221171.contigs.RAST.CDS.2076.
- (R)-2,3-Dihydroxy-3-methylbutanoate + NADP+ <-> 2-Oxo-3-hydroxyisovalerate + H+ + NADPH in the cytosol. ketol-acid reductoisomerase (2,3-dihydroxy-3-methylbutanoate) (EC 1.1.1.86), encoded by ERR2221171.contigs.RAST.CDS.2076.
- 2-methylacetoacetyl-CoA(4-) + CoA -> Acetyl-CoA + Propanoyl-CoA in the cytosol. 2-Methylacetyl-CoA thiolase (EC 2.3.1.16), encoded by ERR2221171.contigs.RAST.CDS.4200.

Genes: ERR2221171.contigs.RAST.CDS.2076, ERR2221171.contigs.RAST.CDS.2265, ERR2221171.contigs.RAST.CDS.3417, ERR2221171.contigs.RAST.CDS.2075, ERR2221171.contigs.RAST.CDS.1498, ERR2221171.contigs.RAST.CDS.1723, ERR2221171.contigs.RAST.CDS.1499, ERR2221171.contigs.RAST.CDS.4202, ERR2221171.contigs.RAST.CDS.959, ERR2221171.contigs.RAST.CDS.1722, ERR2221171.contigs.RAST.CDS.4201, ERR2221171.contigs.RAST.CDS.3972, ERR2221171.contigs.RAST.CDS.1721, ERR2221171.contigs.RAST.CDS.2082, ERR2221171.contigs.RAST.CDS.2081, ERR2221171.contigs.RAST.CDS.4200